Phosphatidylglycerol biosynthesis in Acinetobacter silvestris

Class: Phospholipid metabolism. Proteins placed by automatic annotation (unreviewed entries).

Sub-pathway: phosphatidylglycerol from CDP-diacylglycerol
Step 2 of 2: phosphatidylglycerophosphatase (EC 3.1.3.27). Genes: B9T28_12200 (A0A1Y3CEF6)
  a 1,2-diacyl-sn-glycero-3-phospho-(1'-sn-glycero-3'-phosphate) + H2O = a 1,2-diacyl-sn-glycero-3-phospho-(1'-sn-glycerol) + phosphate [RHEA:33751]
